mRNA Editing

Organism: Canis familiaris
Source: Reactome R-CFA-75072; GO: mRNA modification (GO:0016556)

Inferred computationally, by protein orthology, from the curated human pathway; names of forms and residue numbers follow that pathway's proteins.

Part of: Metabolism of RNA
Sub-pathways:
- mRNA Editing: C to U Conversion
- mRNA Editing: A to I Conversion

PMID: 12139607, 11092837

Genes (sub-pathways included) (8): A1CF, ADAR, ADARB1, APOBEC1, APOBEC2, APOBEC3Z1, APOBEC3Z3, APOBEC4